# Nucleotide metabolism > purines > catabolism

Organism: Aquilegia oxysepala
Source: MapMan bin assignment (PLAZA 5.0)

Nucleotide metabolism > purines > catabolism > 5'-nucleotidase (1):
Aqoxy5G01636

Nucleotide metabolism > purines > catabolism > ureidoglycolate amidohydrolase (1):
Aqoxy2G03568

Nucleotide metabolism > purines > catabolism > guanosine deaminase (GSDA) (2):
Aqoxy2G02473, Aqoxy5G02839

Nucleotide metabolism > purines > catabolism > NSH1-NSH2 nucleoside hydrolase heterodimer (2):
Aqoxy4G02818, Aqoxy2G04184

Nucleotide metabolism > purines > catabolism > xanthine dehydrogenase (XDH) (1):
Aqoxy1G00274

Nucleotide metabolism > purines > catabolism > urate oxidase (UOX) (1):
Aqoxy1G00667

Nucleotide metabolism > purines > catabolism > S-allantoin synthase (TTL) (2):
Aqoxy3G02409, Aqoxy3G02437

Nucleotide metabolism > purines > catabolism > allantoinase (1):
Aqoxy1G02519

Nucleotide metabolism > purines > catabolism > allantoate amidohydrolase (AAH) (1):
Aqoxy1G01392

Nucleotide metabolism > purines > catabolism > ureidoglycine aminohydrolase (1):
Aqoxy5G02622

Identifier: 6.1.5
Parent bin: Nucleotide metabolism > purines
Child terms with annotated genes: Nucleotide metabolism > purines > catabolism > 5'-nucleotidase (1); Nucleotide metabolism > purines > catabolism > ureidoglycolate amidohydrolase (1); Nucleotide metabolism > purines > catabolism > guanosine deaminase (GSDA) (2); Nucleotide metabolism > purines > catabolism > NSH1-NSH2 nucleoside hydrolase heterodimer (2); Nucleotide metabolism > purines > catabolism > xanthine dehydrogenase (XDH) (1); Nucleotide metabolism > purines > catabolism > urate oxidase (UOX) (1); Nucleotide metabolism > purines > catabolism > S-allantoin synthase (TTL) (2); Nucleotide metabolism > purines > catabolism > allantoinase (1); Nucleotide metabolism > purines > catabolism > allantoate amidohydrolase (AAH) (1); Nucleotide metabolism > purines > catabolism > ureidoglycine aminohydrolase (1)
